Organism: Eragrostis curvula
Source: MapMan bin assignment (PLAZA 5.0)

Genes assigned to this bin (1):
- EJB05_47689

MapMan bin: Cellular respiration > oxidative phosphorylation > NADH dehydrogenase complex > non-core modules > component NduFS5
Identifier: 2.4.1.4.4
Parent bin: Cellular respiration > oxidative phosphorylation > NADH dehydrogenase complex > non-core modules
